Pathway: RNA polymerase - Empedobacter falsenii
KEGG pathway efal03020
Organism: Empedobacter falsenii (Prokaryotes > Bacteria > Bacteroidota > Empedobacter)
Genes are placed on KEGG's reference pathway by orthology. The organism may not use every step.
Only part of this genome's gene assignments is listed here.
Class: Genetic Information Processing > Transcription

Genes
* FH779_02300: DNA-directed RNA polymerase subunit alpha [K03040; EC 2.7.7.6]
* rpoB (FH779_01590): DNA-directed RNA polymerase subunit beta [K03043; EC 2.7.7.6]
* rpoC (FH779_01595): DNA-directed RNA polymerase subunit beta' [K03046; EC 2.7.7.6]
